Nutrient uptake > sulfur assimilation > sulfate assimilation > adenosine phosphosulfate kinase (APK)
Saccharum spontaneum, MapMan bin assignment (PLAZA 5.0)

Identifier: 25.2.1.2
Parent bin: Nutrient uptake > sulfur assimilation > sulfate assimilation

Genes assigned to this bin (14):
- Sspon.01G0005620-1A
- Sspon.01G0005620-2B
- Sspon.02G0004630-1A
- Sspon.02G0004630-2C
- Sspon.02G0034840-1B
- Sspon.02G0034840-2D
- Sspon.06G0026380-1B
- Sspon.06G0026380-1P
- Sspon.06G0026380-2D
- Sspon.06G0026380-2P
- Sspon.06G0026380-3P
- Sspon.06G0026390-1B
- Sspon.06G0026390-2D
- Sspon.06G0035550-1D
